Pathway: Atrazine degradation - Paracidovorax avenae
KEGG pathway aaa00791
Organism: Paracidovorax avenae (Prokaryotes > Bacteria > Betaproteobacteria > Paracidovorax)
The steps and any description are KEGG's general ones. This genome's genes are matched to them by orthology.
Class: Metabolism > Xenobiotics biodegradation and metabolism

[Reactions]
* Urea => CO2. Urea + H2O <=> CO2 + 2 Ammonia (R00131, EC 3.5.1.5). Catalysed by urease subunit alpha: Acav_3424; urease subunit beta: Acav_3423; urease subunit gamma: Acav_3421.
* Urea => HCO3-. Urea + 2 H2O <=> HCO3- + 2 Ammonia (R13420, EC 3.5.1.5). Catalysed by urease subunit alpha: Acav_3424; urease subunit beta: Acav_3423; urease subunit gamma: Acav_3421.
* Biuret => Urea-1-carboxylate. Biuret + H2O <=> Urea-1-carboxylate + Ammonia (R05563, EC 3.5.1.84). Catalysed by biuret amidohydrolase: Acav_3960.
